Glycine, serine, alanine, and threonine metabolism in Aliiroseovarius sediminilitoris DSM 29439
Subsystem of EMBL GEMs Aliiroseovarius sediminilitoris DSM 29439, a genome-scale metabolic model of Aliiroseovarius sediminilitoris DSM 29439. It holds 4 reactions and 4 genes.
The model file names no subsystems; reactions are grouped by the subsystem or pathway that their identifiers have in BiGG, VMH, KEGG or MetaCyc, so a group may be only a fragment of its pathway.

reaction | equation | compartment | EC | gene rule | PMID
Glycine C acetyltransferase  irreversible | L-2-Amino-3-oxobutanoate + CoA => Acetyl-CoA + Glycine | cytosol | 2.3.1.37 | WP_091433100.1 | -
HSDx | L-Homoserine + NAD+ <=> L-Aspartate 4-semialdehyde + H+ + NADH | cytosol | 1.1.1.3 | WP_091432158.1 | -
L-allo-Threonine Aldolase | L-Allo-threonine => Acetaldehyde + Glycine | cytosol | 4.1.2.5 | WP_091428604.1 or WP_091430968.1 | -
Threonine aldolase | L-Threonine => Acetaldehyde + Glycine | cytosol | 4.1.2.5 | WP_091428604.1 or WP_091430968.1 | -